Menaquinone biosynthesis in Nitrosomonas stercoris

Class: Quinol/quinone metabolism. Proteins placed by automatic annotation (unreviewed entries).

Sub-pathway: menaquinol from 1,4-dihydroxy-2-naphthoate
Step 2 of 2: demethylmenaquinone methyltransferase (EC 2.1.1.163); 2-methoxy-6-polyprenyl-1,4-benzoquinol methylase (EC 2.1.1.201). Genes: ubiE (Nstercoris_01492, A0A4Y1YM53)
  a 2-demethylmenaquinol + S-adenosyl-L-methionine = a menaquinol + S-adenosyl-L-homocysteine + H(+) [RHEA:42640]
  a 2-methoxy-6-(all-trans-polyprenyl)benzene-1,4-diol + S-adenosyl-L-methionine = a 5-methoxy-2-methyl-3-(all-trans-polyprenyl)benzene-1,4-diol + S-adenosyl-L-homocysteine + H(+) [RHEA:28286]
